Peptidoglycan biosynthesis - Haemophilus pittmaniae
KEGG pathway hpit00550
Organism: Haemophilus pittmaniae (Prokaryotes > Bacteria > other Gammaproteobacteria > Haemophilus)
Genes are placed on KEGG's reference pathway by orthology. The organism may not use every step.
Class: Metabolism > Glycan biosynthesis and metabolism

Reactions
  UDP-N-acetyl-alpha-D-glucosamine => UDP-N-acetyl-3-(1-carboxyvinyl)-D-glucosamine. Phosphoenolpyruvate + UDP-N-acetyl-alpha-D-glucosamine <=> UDP-N-acetyl-3-(1-carboxyvinyl)-D-glucosamine + Orthophosphate (R00660, EC 2.5.1.7). Catalysed by UDP-N-acetylglucosamine 1-carboxyvinyltransferase: murA (NCTC13334_01116).
  UDP-N-acetyl-3-(1-carboxyvinyl)-D-glucosamine => UDP-N-acetylmuramate. UDP-N-acetylmuramate + NAD+ <=> UDP-N-acetyl-3-(1-carboxyvinyl)-D-glucosamine + NADH + H+ (R03191, EC 1.3.1.98). Catalysed by UDP-N-acetylmuramate dehydrogenase: murB (NCTC13334_00226).
  UDP-N-acetylmuramate => UDP-N-acetylmuramoyl-L-alanine. ATP + UDP-N-acetylmuramate + L-Alanine <=> ADP + Orthophosphate + UDP-N-acetylmuramoyl-L-alanine (R03193, EC 6.3.2.8). Catalysed by UDP-N-acetylmuramate--alanine ligase: murC (NCTC13334_01200).
  UDP-N-acetylmuramoyl-L-alanine => UDP-N-acetylmuramoyl-L-alanyl-D-glutamate. ATP + UDP-N-acetylmuramoyl-L-alanine + D-Glutamate <=> ADP + Orthophosphate + UDP-N-acetylmuramoyl-L-alanyl-D-glutamate (R02783, EC 6.3.2.9). Catalysed by UDP-N-acetylmuramoylalanine--D-glutamate ligase: murD (NCTC13334_01197).
  UDP-N-acetylmuramoyl-L-alanyl-gamma-D-glutamyl-L-lysine + D-Alanyl-D-alanine => UDPMurNAc(oyl-L-Ala-D-gamma-Glu-L-Lys-D-Ala-D-Ala). ATP + UDP-N-acetylmuramoyl-L-alanyl-gamma-D-glutamyl-L-lysine + D-Alanyl-D-alanine <=> ADP + Orthophosphate + UDPMurNAc(oyl-L-Ala-D-gamma-Glu-L-Lys-D-Ala-D-Ala) (R04573, EC 6.3.2.10). Catalysed by UDP-N-acetylmuramoyl-tripeptide--D-alanyl-D-alanine ligase: murF (NCTC13334_01195).
  UDPMurNAc(oyl-L-Ala-D-gamma-Glu-L-Lys-D-Ala-D-Ala) + di-trans,poly-cis-Undecaprenyl phosphate => MurAc(oyl-L-Ala-D-gamma-Glu-L-Lys-D-Ala-D-Ala)-diphospho-undecaprenol. UDPMurNAc(oyl-L-Ala-D-gamma-Glu-L-Lys-D-Ala-D-Ala) + di-trans,poly-cis-Undecaprenyl phosphate <=> UMP + MurAc(oyl-L-Ala-D-gamma-Glu-L-Lys-D-Ala-D-Ala)-diphospho-undecaprenol (R05629, EC 2.7.8.13). Catalysed by phospho-N-acetylmuramoyl-pentapeptide-transferase: mraY (NCTC13334_01196).
  MurAc(oyl-L-Ala-D-gamma-Glu-L-Lys-D-Ala-D-Ala)-diphospho-undecaprenol => Undecaprenyl-diphospho-N-acetylmuramoyl-(N-acetylglucosamine)-L-alanyl-gamma-D-glutamyl-L-lysyl-D-alanyl-D-alanine. MurAc(oyl-L-Ala-D-gamma-Glu-L-Lys-D-Ala-D-Ala)-diphospho-undecaprenol + UDP-N-acetyl-alpha-D-glucosamine <=> Undecaprenyl-diphospho-N-acetylmuramoyl-(N-acetylglucosamine)-L-alanyl-gamma-D-glutamyl-L-lysyl-D-alanyl-D-alanine + UDP (R05662, EC 2.4.1.227). Catalysed by UDP-N-acetylglucosamine--N-acetylmuramyl-(pentapeptide) pyrophosphoryl-undecaprenol N-acetylglucosamine transferase: murG (NCTC13334_01199).
  UDP-N-acetylmuramoyl-L-alanyl-D-glutamate => UDP-N-acetylmuramoyl-L-alanyl-gamma-D-glutamyl-meso-2,6-diaminopimelate. ATP + UDP-N-acetylmuramoyl-L-alanyl-D-glutamate + meso-2,6-Diaminoheptanedioate <=> ADP + Orthophosphate + UDP-N-acetylmuramoyl-L-alanyl-gamma-D-glutamyl-meso-2,6-diaminopimelate (R02788, EC 6.3.2.13). Catalysed by UDP-N-acetylmuramoyl-L-alanyl-D-glutamate--2,6-diaminopimelate ligase: murE (NCTC13334_01194).
  UDP-N-acetylmuramoyl-L-alanyl-gamma-D-glutamyl-meso-2,6-diaminopimelate + D-Alanyl-D-alanine => UDP-N-acetylmuramoyl-L-alanyl-D-glutamyl-6-carboxy-L-lysyl-D-alanyl-D-alanine. ATP + UDP-N-acetylmuramoyl-L-alanyl-gamma-D-glutamyl-meso-2,6-diaminopimelate + D-Alanyl-D-alanine <=> ADP + Orthophosphate + UDP-N-acetylmuramoyl-L-alanyl-D-glutamyl-6-carboxy-L-lysyl-D-alanyl-D-alanine (R04617, EC 6.3.2.10). Catalysed by UDP-N-acetylmuramoyl-tripeptide--D-alanyl-D-alanine ligase: murF.
  UDP-N-acetylmuramoyl-L-alanyl-D-glutamyl-6-carboxy-L-lysyl-D-alanyl-D-alanine + di-trans,poly-cis-Undecaprenyl phosphate => Undecaprenyl-diphospho-N-acetylmuramoyl-L-alanyl-D-glutamyl-meso-2,6-diaminopimeloyl-D-alanyl-D-alanine. UDP-N-acetylmuramoyl-L-alanyl-D-glutamyl-6-carboxy-L-lysyl-D-alanyl-D-alanine + di-trans,poly-cis-Undecaprenyl phosphate <=> UMP + Undecaprenyl-diphospho-N-acetylmuramoyl-L-alanyl-D-glutamyl-meso-2,6-diaminopimeloyl-D-alanyl-D-alanine (R05630, EC 2.7.8.13). Catalysed by phospho-N-acetylmuramoyl-pentapeptide-transferase: mraY.
  Undecaprenyl-diphospho-N-acetylmuramoyl-L-alanyl-D-glutamyl-meso-2,6-diaminopimeloyl-D-alanyl-D-alanine => Undecaprenyl-diphospho-N-acetylmuramoyl-(N-acetylglucosamine)-L-alanyl-D-glutamyl-meso-2,6-diaminopimeloyl-D-alanyl-D-alanine. Undecaprenyl-diphospho-N-acetylmuramoyl-L-alanyl-D-glutamyl-meso-2,6-diaminopimeloyl-D-alanyl-D-alanine + UDP-N-acetyl-alpha-D-glucosamine <=> Undecaprenyl-diphospho-N-acetylmuramoyl-(N-acetylglucosamine)-L-alanyl-D-glutamyl-meso-2,6-diaminopimeloyl-D-alanyl-D-alanine + UDP (R05032, EC 2.4.1.227). Catalysed by UDP-N-acetylglucosamine--N-acetylmuramyl-(pentapeptide) pyrophosphoryl-undecaprenol N-acetylglucosamine transferase: murG.
  UDP-N-acetyl-3-(1-carboxyvinyl)-D-glucosamine => UDP-N-acetylmuramate. UDP-N-acetylmuramate + NADP+ <=> UDP-N-acetyl-3-(1-carboxyvinyl)-D-glucosamine + NADPH + H+ (R03192, EC 1.3.1.98). Catalysed by UDP-N-acetylmuramate dehydrogenase: murB.
  D-Alanine <=> D-Alanyl-D-alanine. ATP + 2 D-Alanine <=> ADP + Orthophosphate + D-Alanyl-D-alanine (R01150, EC 6.3.2.4). Catalysed by D-alanine-D-alanine ligase: ddlB (NCTC13334_01201).
  trans,trans-Farnesyl diphosphate => di-trans,poly-cis-Undecaprenyl diphosphate. trans,trans-Farnesyl diphosphate + 8 Isopentenyl diphosphate <=> di-trans,poly-cis-Undecaprenyl diphosphate + 8 Diphosphate (R06447, EC 2.5.1.31). Catalysed by undecaprenyl diphosphate synthase: uppS (NCTC13334_00951).

Other genes on the map
  pbpD (NCTC13334_01360): biosynthetic peptidoglycan transglycosylase [K03814; EC 2.4.99.28]
  mrcA (NCTC13334_00701): penicillin-binding protein 1a [K05366; EC 2.4.99.28, 3.4.16.4]
  mrcB (NCTC13334_01450): bifunctional glycosyl transferase/transpeptidase [K05365; EC 2.4.99.28, 3.4.16.4]
  pbpA (NCTC13334_00967): peptidoglycan synthesis transpeptidase [K05515; EC 3.4.16.4]
  ftsI (NCTC13334_01193): septal peptidoglycan synthesis transpeptidase [K03587; EC 3.4.16.4]
  dacA (NCTC13334_00970): D-alanyl-D-alanine carboxypeptidase [K07258; EC 3.4.16.4]
  dacB (NCTC13334_01805): D-alanyl-D-alanine carboxypeptidase [K07259; EC 3.4.16.4, 3.4.21.-]
